# Lrrtm3
Organism: Rattus norvegicus
Protein name: Leucine-rich repeat transmembrane neuronal protein 3

Ligands in cell-cell communication lists:
- Nrxn1 (Neurexin-1): listed by ConnectomeDB2025; inferred from the human pair; PMID 26776509